Ubiquinone biosynthesis in Legionella drozanskii LLAP-1

Class: Cofactor biosynthesis. Proteins placed by automatic annotation (unreviewed entries).

Member: 4-hydroxybenzoate polyprenyltransferase (EC 2.5.1.39). Genes: ubiA (Ldro_0348, A0A0W0TBL3)
  all-trans-octaprenyl diphosphate + 4-hydroxybenzoate = 4-hydroxy-3-(all-trans-octaprenyl)benzoate + diphosphate [RHEA:27782]
Member: 2-methoxy-6-polyprenyl-1,4-benzoquinol methylase (EC 2.1.1.201); demethylmenaquinone methyltransferase (EC 2.1.1.163). Genes: ubiE (Ldro_1744, A0A0W0SXZ6)
  a 2-methoxy-6-(all-trans-polyprenyl)benzene-1,4-diol + S-adenosyl-L-methionine = a 5-methoxy-2-methyl-3-(all-trans-polyprenyl)benzene-1,4-diol + S-adenosyl-L-homocysteine + H(+) [RHEA:28286]
  a 2-demethylmenaquinol + S-adenosyl-L-methionine = a menaquinol + S-adenosyl-L-homocysteine + H(+) [RHEA:42640]
Member: 4-hydroxy-3-polyprenylbenzoate decarboxylase (EC 4.1.1.98). Genes: ubiD (Ldro_2855, A0A0W0SN11)
  a 4-hydroxy-3-(all-trans-polyprenyl)benzoate + H(+) = a 2-(all-trans-polyprenyl)phenol + CO2 [RHEA:41680]
Member: 3-demethylubiquinol 3-O-methyltransferase (EC 2.1.1.64); 2-polyprenyl-6-hydroxyphenol methylase (EC 2.1.1.222). Genes: ubiG (Ldro_0422, A0A0W0TBU9)
  a 3-demethylubiquinol + S-adenosyl-L-methionine = a ubiquinol + S-adenosyl-L-homocysteine + H(+) [RHEA:44380]
  a 3-(all-trans-polyprenyl)benzene-1,2-diol + S-adenosyl-L-methionine = a 2-methoxy-6-(all-trans-polyprenyl)phenol + S-adenosyl-L-homocysteine + H(+) [RHEA:31411]
Member: 3-demethoxyubiquinol 3-hydroxylase (EC 1.14.99.60). Genes: coq7 (Ldro_1814, A0A0W0SUS1)
  a 5-methoxy-2-methyl-3-(all-trans-polyprenyl)benzene-1,4-diol + AH2 + O2 = a 3-demethylubiquinol + A + H2O [RHEA:50908]
Other members. Genes: ubiK (Ldro_2296, A0A0W0SRQ3), ubiJ (Ldro_1745, A0A0W0SXN8), ubiB (Ldro_1746, A0A0W0SXP9), ubiH_2 (Ldro_1769, A0A0W0SXS8), ubiH_1 (Ldro_1768, A0A0W0SYV8)
